# Fatty Acid Oxidation (Hexanoate) (SMP0643873, PW684218)

Organism: Parabacteroides sp. 20_3
Category: Metabolite Pathway / Metabolic
Propagated by homology from SMP0001035

## Description
Fatty acid oxidation is also known as beta-oxidation. Fatty acids are an important energy source because they are anhydrous and can be reduced. Fatty acids are good sources of energy as they yield more energy than carbohydrates. The fatty acid oxidation pathway degrades fatty acids into acetyl-CoA under anaerobic and aerobic conditions. Enzymes of this pathway can process short and long chain fatty acids. The first step in the pathway is the conversion of acyl-CoA to enoyl-CoA. The pathway continues in a cycle, each turn removing two carbon atoms from the input acyl-CoA to produce acetyl-CoA. Each turn also produces NADH.

## Reactions among these elements
1. Hexanoyl-CoA + Hydrogen Ion + an oxidized electron-transfer flavoprotein  => Reduced electron-transfer flavoprotein + (2E)-Hexenoyl-CoA

## Proteins
AMP-binding protein

## Genes in the diagram
menB, DXC95_11165, kdpC, mnmG

## Compounds and other labels in the diagram
(2E)-Hexenoyl-CoA; 3-Hydroxyhexanoyl-CoA; 3-Oxohexanoyl-CoA; Acetyl-CoA; Adenosine monophosphate; Adenosine triphosphate; an oxidized electron-transfer flavoprotein ; Butyryl-CoA; Caproic acid; Coenzyme A; Fatty acid; Hexanoyl-CoA; Hydrogen Ion; NAD; NADH; Reduced electron-transfer flavoprotein; Uridine; Water